# Ribosome - Halohasta litchfieldiae
KEGG pathway hae03010
Organism: Halohasta litchfieldiae (Prokaryotes > Archaea > Methanobacteriota > Halohasta)
The steps and any description are KEGG's general ones. This genome's genes are matched to them by orthology.
Only part of this genome's gene assignments is listed here.
Class: Genetic Information Processing > Translation

Genes:
halTADL_2806: LSU ribosomal protein L10AE [K02866]
halTADL_2775: large subunit ribosomal protein L18e [K02883]
halTADL_2078: large subunit ribosomal protein L40e [K02927]
halTADL_0166: large subunit ribosomal protein L7Ae [K02936]
halTADL_3378: small subunit ribosomal protein S17 [K02961]
halTADL_3375: small subunit ribosomal protein S4e [K02987]
halTADL_2119: small subunit ribosomal protein S6e [K02991]
halTADL_3452: hypothetical protein [K07580]
